FAD biosynthesis in Mesocricetibacter intestinalis

Class: Cofactor biosynthesis. Proteins placed by automatic annotation (unreviewed entries).

Sub-pathway: FAD from FMN
Step 1 of 1: FAD synthase (EC 2.7.7.2); riboflavin kinase (EC 2.7.1.26). Genes: EDC45_0296 (A0A4R6VBI9)
  FMN + ATP + H(+) = FAD + diphosphate [RHEA:17237]
  riboflavin + ATP = FMN + ADP + H(+) [RHEA:14357]
